Organism: Brassica rapa
Source: MapMan bin assignment (PLAZA 5.0)

Biosynthesis (21):
BraA06t24028Z, BraA08t34797Z, BraA06t23738Z, BraA05t19803Z, BraA07t29225Z, BraA09t38888Z, BraA08t34020Z, BraA10t42643Z, BraA05t20261Z, BraA07t29717Z, BraA07t31832Z, BraA09t39751Z, BraA04t17599Z, BraA02t05258Z, BraA05t20735Z, BraA03t14767Z, BraA05t21325Z, BraA05t22267Z, BraA03t13056Z, BraA04t16931Z, BraA07t31268Z

Modification (3):
BraA01t02353Z, BraA06t26219Z, BraA09t39772Z

MapMan bin: Cell wall organisation > hemicellulose > arabinogalactan
Identifier: 21.2.5
Parent bin: Cell wall organisation > hemicellulose
Child terms with annotated genes: Cell wall organisation > hemicellulose > arabinogalactan > biosynthesis (21); Cell wall organisation > hemicellulose > arabinogalactan > modification (3)
